scopoletin biosynthesis

Organism: Triticum urartu
Source: WheataCyc enzyme list, placed on PMN pathways by enzyme name (computationally predicted pathway/genome database)

Reaction steps:
1. S-adenosyl-L-methionine + (E)-caffeoyl-CoA => H+ + feruloyl-CoA + S-adenosyl-L-homocysteine (EC 2.1.1.104; CAFFEOYL-COA-O-METHYLTRANSFERASE-RXN)
   enzyme: caffeoyl-CoA O-methyltransferase, encoded by TuG1812G0500002943.01, TuG1812G0700002592.01, TuG1812G0100004453.01, TuG1812G0700003280.01, TuG1812G0700003588.01, TuG1812G0700006020.01, TuG1812G0300005848.01, TuG1812G0500001901.01, TuG1812G0700000732.01, TuG1812G0700001335.01
2. feruloyl-CoA + 2-oxoglutarate + dioxygen => 6'-hydroxyferuloyl-CoA + succinate + CO2 (EC 1.14.11; RXN-12349)
   enzyme: 4-feruloyl 2-hydroxylase, encoded by TuG1812G0500003185.01, TuG1812G0300003210.01, TuG1812G0300003716.01
3. 6'-hydroxyferuloyl-CoA => scopoletin + coenzyme A (RXN-12350; spontaneous)

Genes (13): TuG1812G0500002943.01, TuG1812G0700002592.01, TuG1812G0100004453.01, TuG1812G0700003280.01, TuG1812G0700003588.01, TuG1812G0700006020.01, TuG1812G0300005848.01, TuG1812G0500001901.01, TuG1812G0700000732.01, TuG1812G0700001335.01, TuG1812G0500003185.01, TuG1812G0300003210.01, TuG1812G0300003716.01

Identifier: PWY-6792
Pathway class: Coumarins Biosynthesis
Linked pathways: (E)-caffeoyl-CoA -> phenylpropanoid biosynthesis
Evidence in the reference record: experimental
References: PMID 18547395

Summary (from the reference record of this pathway):
Scopoletin (7-hydroxy-6-methoxy coumarin) is a hydroxycoumarin. It is found in a number of plant species including Arabidopsis, cassava, sweet potato, sunflower, cotton and tobacco [PMID 19004461, 18547395]. Scopoletin is thought to be involved in plant defense responses. In tobacco, accumulation of scopoletin was shown to strongly correlate with tobacco mosaic virus-induced localized acquired resistance [PMID 12060240]. Scopoletin was indicated to have many pharmacological effects as well, such as antidepressant [PMID 20599906], anti-arthritic [PMID 21078410], anti-gastro-esophageal inflammatory [PMID 21163341], potential in ameliorate insulin resistance [PMID 20886413], and potential in treatment of hypertriglyceridemia [PMID 17786283]. In addition, it was also shown to have antitermite activity [PMID 20563628]. The biosynthesis pathway leading to scopoletin in plants is still largely unclear. Genetic and biochemical evidence in Arabidopsis supports that, in this plant, scopoletin is derived from feruloyl-CoA, not ferulate [PMID 18547395] as previously thought. A 2-oxoglutarate-dependent dioxygenase is responsible for the ortho-hydroxylation of feruloyl-CoA, an important branch point from lignin biosynthesis. Ortho-hydroxylation of the feruloyl-CoA aromatic ring is followed by trans-cis isomerization of the side chain, and subsequent lactonization to close the ring and yield scopoletin. The mechanism of the E-Z isomerization step in the biosynthesis of coumarins varies between genera or even species, for being either light-dependent photoisomerization or light-independent enzyme catalyzed isomerization [PMID 19004461]. It is not clear what mechanism is involved in the above depicted scopoletin biosynthesis pathway in Arabidopsis.
